EMBL GEMs Gallibacterium anatis UMN179: Anaplerotic Reactions
Organism: Gallibacterium anatis UMN179
5 reactions and 6 genes.
The model file names no subsystems; reactions are grouped by the subsystem or pathway that their identifiers have in BiGG, VMH, KEGG or MetaCyc, so a group may be only a fragment of its pathway.

reaction | equation | compartment | EC | gene rule | PMID
ME2: Malic enzyme (NADP) | L-Malate + NADP+ => CO2 + NADPH + Pyruvate | cytosol | 1.1.1.40 | WP_013745412.1 | -
PPA: Inorganic diphosphatase | H2O + Diphosphate => H+ + 2 Phosphate | cytosol | 3.6.1.1 | WP_013745817.1 or WP_013746015.1 or WP_013746053.1 | -
PPA2: Inorganic triphosphatase | H2O + Inorganic triphosphate => H+ + Phosphate + Diphosphate | cytosol | 3.6.1.25 | WP_013745817.1 or WP_013746015.1 | -
PPC: Phosphoenolpyruvate carboxylase | CO2 + H2O + Phosphoenolpyruvate => H+ + Oxaloacetate + Phosphate | cytosol | 4.1.1.31 | WP_013747002.1 | -
PPCK: Phosphoenolpyruvate carboxykinase | ATP + Oxaloacetate => ADP + CO2 + Phosphoenolpyruvate | cytosol | 4.1.1.49 | WP_013745793.1 | -